Pyrimidine metabolism - Candidatus Borrelia fainii
KEGG pathway bfai00240
Organism: Candidatus Borrelia fainii (Prokaryotes > Bacteria > Spirochaetota > Borrelia)
Genes are placed on KEGG's reference pathway by orthology. The organism may not use every step.
Class: Metabolism > Nucleotide metabolism

[Pyrimidine ribonucleotide biosynthesis, UMP => UDP/UTP,CDP/CTP (module M00052, complete in this genome)]
1. UMP <=> UDP. ATP + UMP <=> ADP + UDP (R00158, EC 2.7.4.22). Catalysed by uridylate kinase: BOFE_02950.
2. UDP <=> UTP. ATP + UDP <=> ADP + UTP (R00156, EC 2.7.4.6). Catalysed by nucleoside-diphosphate kinase: ndk (BOFE_03980).
3. UTP => CTP. ATP + UTP + Ammonia <=> ADP + Orthophosphate + CTP (R00571, EC 6.3.4.2). Catalysed by CTP synthase: pyrG (BOFE_02930). Alternatively: ATP + UTP + L-Glutamine + H2O <=> ADP + Orthophosphate + CTP + L-Glutamate (R00573, EC 6.3.4.2). Catalysed by CTP synthase: pyrG.
4. CTP <=> CDP. ATP + CDP <=> ADP + CTP (R00570, EC 2.7.4.6). Catalysed by nucleoside-diphosphate kinase: ndk.

[Deoxyribonucleotide biosynthesis, ADP/GDP/CDP/UDP => dATP/dGTP/dCTP/dUTP (module M00053, complete in this genome)]
1. ADP => dADP. dADP + Thioredoxin disulfide + H2O <=> Thioredoxin + ADP (R02017, EC 1.17.4.1). Catalysed by ribonucleoside-diphosphate reductase alpha chain: BOFE_08850; ribonucleoside-diphosphate reductase beta chain: nrdF (BOFE_08840).
2. dADP => dATP. ATP + dADP <=> ADP + dATP (R01137, EC 2.7.4.6). Catalysed by nucleoside-diphosphate kinase: ndk.
3. New starting compound: GDP => dGDP. dGDP + Thioredoxin disulfide + H2O <=> GDP + Thioredoxin (R02019, EC 1.17.4.1). Catalysed by ribonucleoside-diphosphate reductase alpha chain: BOFE_08850; ribonucleoside-diphosphate reductase beta chain: nrdF.
4. dGDP => dGTP. ATP + dGDP <=> ADP + dGTP (R01857, EC 2.7.4.6). Catalysed by nucleoside-diphosphate kinase: ndk.
5. New starting compound: CDP => dCDP. dCDP + Thioredoxin disulfide + H2O <=> Thioredoxin + CDP (R02024, EC 1.17.4.1). Catalysed by ribonucleoside-diphosphate reductase alpha chain: BOFE_08850; ribonucleoside-diphosphate reductase beta chain: nrdF.
6. dCDP <=> dCTP. ATP + dCDP <=> ADP + dCTP (R02326, EC 2.7.4.6). Catalysed by nucleoside-diphosphate kinase: ndk.
7. New starting compound: UDP => dUDP. dUDP + Thioredoxin disulfide + H2O <=> Thioredoxin + UDP (R02018, EC 1.17.4.1). Catalysed by ribonucleoside-diphosphate reductase alpha chain: BOFE_08850; ribonucleoside-diphosphate reductase beta chain: nrdF.
8. dUDP <=> dUTP. ATP + dUDP <=> ADP + dUTP (R02331, EC 2.7.4.6). Catalysed by nucleoside-diphosphate kinase: ndk.

[Pyrimidine deoxyribonucleotide biosynthesis, UDP => dTTP (module M00938, partly present)]
1. UDP => dUDP. Reaction R02018 (BOFE_08850, nrdF), as in step 7 of module M00053.
2. dUDP <=> dUTP. Reaction R02331 (ndk), as in step 8 of module M00053.
3. dUTP => dUMP. Reaction R02100. No gene is listed for this step.
4. dUMP => dTMP. 5,10-Methylenetetrahydrofolate + dUMP + NADPH + H+ <=> Tetrahydrofolate + dTMP + NADP+ (R06613, EC 2.1.1.148). Catalysed by thymidylate synthase (FAD): thyX_1 (BOFE_08870).
5. dTMP => dTDP. ATP + dTMP <=> ADP + dTDP (R02094, EC 2.7.4.9). Catalysed by dTMP kinase: tmk (BOFE_00640).
6. dTDP <=> dTTP. ATP + dTDP <=> ADP + dTTP (R02093, EC 2.7.4.6). Catalysed by nucleoside-diphosphate kinase: ndk.

[Further reactions]
Uridine => UMP. ATP + Uridine <=> ADP + UMP (R00964, EC 2.7.1.48). Catalysed by uridine kinase: udk (BOFE_08360).
Uridine => UMP. UTP + Uridine <=> UDP + UMP (R00967). Catalysed by uridine kinase: udk.
Uridine => UMP. GTP + Uridine <=> GDP + UMP (R00968, EC 2.7.1.48). Catalysed by uridine kinase: udk.
Uridine => UMP. ITP + Uridine <=> IDP + UMP (R00970). Catalysed by uridine kinase: udk.
Uridine => UMP. dGTP + Uridine <=> dGDP + UMP (R01880). Catalysed by uridine kinase: udk.
Uridine => UMP. dTTP + Uridine <=> dTDP + UMP (R02097). Catalysed by uridine kinase: udk.
Uridine => UMP. dCTP + Uridine <=> dCDP + UMP (R02327). Catalysed by uridine kinase: udk.
Uridine => UMP. dUTP + Uridine <=> dUDP + UMP (R02332). Catalysed by uridine kinase: udk.
dUMP => dUDP. ATP + dUMP <=> ADP + dUDP (R02098, EC 2.7.4.9). Catalysed by dTMP kinase: tmk.
Deoxyuridine => dUMP. ATP + Deoxyuridine <=> ADP + dUMP (R02099, EC 2.7.1.21). Catalysed by thymidine kinase: BOFE_00660.
Thymidine => dTMP. ATP + Thymidine <=> ADP + dTMP (R01567, EC 2.7.1.21). Catalysed by thymidine kinase: BOFE_00660.
dTTP => dTMP. dTTP + H2O <=> dTMP + Diphosphate (R11323, EC 3.6.1.-). Catalysed by nucleoside triphosphate pyrophosphatase: BOFE_07330.
UTP => UMP. UTP + H2O <=> UMP + Diphosphate (R00662, EC 3.6.1.-). Catalysed by nucleoside triphosphate pyrophosphatase: BOFE_07330.
CTP => CMP. CTP + H2O <=> CMP + Diphosphate (R00515, EC 3.6.1.-). Catalysed by nucleoside triphosphate pyrophosphatase: BOFE_07330.
Cytidine => CMP. ATP + Cytidine <=> ADP + CMP (R00513, EC 2.7.1.48). Catalysed by uridine kinase: udk.
Cytidine => CMP. UTP + Cytidine <=> UDP + CMP (R00516). Catalysed by uridine kinase: udk.
CMP <=> CDP. ATP + CMP <=> ADP + CDP (R00512, EC 2.7.4.25). Catalysed by CMP/dCMP kinase: cmk2 (BOFE_00380), cmk1 (BOFE_07280).
dCMP <=> dCDP. ATP + dCMP <=> ADP + dCDP (R01665, EC 2.7.4.25). Catalysed by CMP/dCMP kinase: cmk2, cmk1.
2'-Deoxy-5-hydroxymethylcytidine-5'-diphosphate => 2'-Deoxy-5-hydroxymethylcytidine-5'-triphosphate. 2'-Deoxy-5-hydroxymethylcytidine-5'-diphosphate + ATP <=> 2'-Deoxy-5-hydroxymethylcytidine-5'-triphosphate + ADP (R00139, EC 2.7.4.6). Catalysed by nucleoside-diphosphate kinase: ndk.
Deoxycytidine => Deoxyuridine. Deoxycytidine + H2O <=> Deoxyuridine + Ammonia (R02485, EC 3.5.4.5). Catalysed by cytidine deaminase: cdd (BOFE_02530).
Cytidine => CMP. GTP + Cytidine <=> GDP + CMP (R00517, EC 2.7.1.48). Catalysed by uridine kinase: udk.
Cytidine => CMP. dATP + Cytidine <=> dADP + CMP (R01548). Catalysed by uridine kinase: udk.
Cytidine => Uridine. Cytidine + H2O <=> Uridine + Ammonia (R01878, EC 3.5.4.5). Catalysed by cytidine deaminase: cdd.
Cytidine => CMP. dGTP + Cytidine <=> dGDP + CMP (R02091). Catalysed by uridine kinase: udk.
Cytidine => CMP. dCTP + Cytidine <=> dCDP + CMP (R02371). Catalysed by uridine kinase: udk.
Cytidine => CMP. dUTP + Cytidine <=> dUDP + CMP (R02372). Catalysed by uridine kinase: udk.
2',3'-Cyclic UMP => 3'-UMP. 2',3'-Cyclic UMP + H2O <=> 3'-UMP (R03538, EC 3.1.4.16). Catalysed by 2',3'-cyclic-nucleotide 2'-phosphodiesterase: BOFE_03580.
2',3'-Cyclic CMP => 3'-CMP. 2',3'-Cyclic CMP + H2O <=> 3'-CMP (R03929, EC 3.1.4.16). Catalysed by 2',3'-cyclic-nucleotide 2'-phosphodiesterase: BOFE_03580.

[Modules complete in this genome]
Pyrimidine ribonucleotide biosynthesis, UMP => UDP/UTP,CDP/CTP (M00052)
Deoxyribonucleotide biosynthesis, ADP/GDP/CDP/UDP => dATP/dGTP/dCTP/dUTP (M00053)
